One subsystem of EMBL GEMs Fluoribacter dumoffii NY 23, a genome-scale metabolic model of Fluoribacter dumoffii NY 23: 3 reactions and 4 genes.
The model file names no subsystems; reactions are grouped by the subsystem or pathway that their identifiers have in BiGG, VMH, KEGG or MetaCyc, so a group may be only a fragment of its pathway.

1. Acyl-CoA dehydrogenase (butanoyl-CoA), EC 1.3.99.2
   Crotonoyl-CoA + H+ + NADH => Butanoyl-CoA + NAD+  (cytosol)
   Genes: KYQ_RS07670 [WP_010653156_1]

2. Acyl-CoA dehydrogenase (hexanoyl-CoA), EC 1.3.1.44
   H+ + Trans-Hex-2-enoyl-CoA + NADH => Hexanoyl-CoA (n-C6:0CoA) + NAD+  (cytosol)
   Genes: KYQ_RS07670 [WP_010653156_1] or WP_010653514.1

3. Fatty acid  CoA ligase  tetradecanoate
   ATP + CoA + Tetradecanoate (n-C14:0) => AMP + Diphosphate + Tetradecanoyl-CoA (n-C14:0CoA)  (cytosol)
   Genes: KYQ_RS08145 [WP_010653066_1] or KYQ_RS01385 [WP_019349480_1]

Subsystem: Fatty Acid Degradation